A KEGG organism pathway
Organism: Rousettus aegyptiacus (Egyptian rousette) (Eukaryotes > Animals > Mammals > Chiroptera)
Derived from the reference map by orthology, which does not show that the pathway is active here.

## Interactions and regulation (reference wiring, genes placed by orthology)
  Key: -> activation, -| inhibition, => induced expression, =| repressed expression, --- binding, -+- dissociation, ..> indirect effect, -/- lost interaction, ... state change.
  107519258 [CSNK1E] phosphorylates PER2
  PER2 -> the complex of 107519258 [CSNK1E] + PER2
  the complex of 107519258 [CSNK1E] + PER2 ... the complex of 107519258 [CSNK1E] + PER2
  the complex of 107519258 [CSNK1E] + PER2 ... the complex of 107519258 [CSNK1E] + PER2
  the complex of 107519258 [CSNK1E] + PER2 -| the complex of BMAL1 + CLOCK
  the complex of BMAL1 + CLOCK => PER2; HLF
  HLF => CLOCK; BMAL1
  the complex of LSM12 + ATXN2/ATXN2L -> PER2 (indirect effect)

## Genes
  CLOCK (107520892): circadian locomoter output cycles protein kaput isoform X1 [K02223; EC 2.3.1.48]
  BMAL1 (107501733): aryl hydrocarbon receptor nuclear translocator-like protein 1 [K02296]
  PER2 (107510593): period circadian protein homolog 2 isoform X1 [K02633]
  GSK3B (107517741): glycogen synthase kinase-3 beta isoform X1 [K03083; EC 2.7.11.26]
  107519258: casein kinase I isoform epsilon isoform X1 [K08960; EC 2.7.11.1]
  HLF (107515681): hepatic leukemia factor [K09057]
  ATXN2 (107513252): ataxin-2 isoform X1 [K23625]
  ATXN2L (107515800): ataxin-2-like protein isoform X1 [K23625]
  LSM12 (107508132): protein LSM12 [K23643]

The pathway described above: Circadian rhythm - fly - Rousettus aegyptiacus (Egyptian rousette)
KEGG pathway ray04711
Class: Organismal Systems > Environmental adaptation
